Alternate Carbon Metabolism in Actinomyces coleocanis DSM 15436
Subsystem of EMBL GEMs Actinomyces coleocanis DSM 15436, a genome-scale metabolic model of Actinomyces coleocanis DSM 15436. It holds 51 reactions and 41 genes.
The model file names no subsystems; reactions are grouped by the subsystem or pathway that their identifiers have in BiGG, VMH, KEGG or MetaCyc, so a group may be only a fragment of its pathway.

1. S-Propane-1,2-diol facilitated transport
   (S)-Propane-1,2-diol [extracellular space] <-> (S)-Propane-1,2-diol [cytosol]

2. Lacaldehyde reductase (S-propane-1,2-diol forming), EC 1.1.1.77
   H+ + L-Lactaldehyde + NADH <-> (S)-Propane-1,2-diol + NAD+  (cytosol)
   Genes: WP_006547135.1

3. N-acetyl-D-mannosamine kinase, EC 2.7.1.60
   N-Acetyl-D-mannosamine + ATP -> N-Acetyl-D-mannosamine 6-phosphate + ADP + H+  (cytosol)
   Genes: WP_006547189.1

4. N-acetylmannosamine 6-phosphate epimerase, EC 5.1.3.9
   N-Acetyl-D-mannosamine 6-phosphate <-> N-Acetyl-D-glucosamine 6-phosphate  (cytosol)
   Genes: WP_006546910.1

5. N-acetylglucosamine-6-phosphate deacetylase, EC 3.5.1.25
   N-Acetyl-D-glucosamine 6-phosphate + H2O -> Acetate + D-Glucosamine 6-phosphate  (cytosol)
   Genes: WP_006546659.1

6. Glucosamine-6-phosphate deaminase, EC 3.5.99.6
   D-Glucosamine 6-phosphate + H2O -> D-Fructose 6-phosphate + Ammonium  (cytosol)
   Genes: WP_006546421.1 or WP_006547204.1

7. D-fructose 6-phosphate phosphatase
   D-Fructose 6-phosphate + H2O -> D-Fructose + Phosphate  (cytosol)
   Genes: WP_006547104.1

8. Hexokinase (D-fructose:ATP), EC 2.7.1.4
   ATP + D-Fructose -> ADP + D-Fructose 6-phosphate + H+  (cytosol)
   Genes: WP_006546082.1 or WP_006547189.1

9. Mannose-6-phosphate isomerase, EC 5.3.1.8
   D-Mannose 6-phosphate <-> D-Fructose 6-phosphate  (cytosol)
   Genes: WP_006546292.1 or WP_084799313.1

10. 3,5-cyclic-nucleotide phosphodiesterase
   H2O + Cyclic diguanosine monophosphate -> H+ + 5-Phosphoguanylyl(3->5)guanosine  (cytosol)
   Genes: WP_006546879.1

11. Deoxyribokinase, EC 2.7.1.15
   ATP + Deoxyribose -> 2-Deoxy-D-ribose 5-phosphate + ADP + H+  (cytosol)
   Genes: WP_040312827.1

12. Deoxyribose-phosphate aldolase, EC 4.1.2.4
   2-Deoxy-D-ribose 5-phosphate -> Acetaldehyde + Glyceraldehyde 3-phosphate  (cytosol)
   Genes: WP_006546474.1 or WP_006546521.1

13. Tagatose-bisphosphate aldolase, EC 4.1.2.40
   D-Tagatose 1,6-biphosphate <-> Dihydroxyacetone phosphate + Glyceraldehyde 3-phosphate  (cytosol)

14. D(-)-tartrate dehydratase, EC 4.2.1.81
   D-tartrate -> H2O + Oxaloacetate  (cytosol)
   Genes: WP_006546870.1

15. Fructose-1-phosphate kinase, EC 2.7.1.56
   ATP + D-Fructose 1-phosphate -> ADP + D-Fructose 1,6-bisphosphate + H+  (cytosol)
   Genes: WP_006547202.1

16. A-galactosidase (melibiose), EC 3.2.1.22
   H2O + Melibiose -> D-Galactose + D-Glucose  (cytosol)
   Genes: WP_040312723.1

17. Galactokinase, EC 2.7.1.6
   ATP + D-Galactose <-> ADP + Alpha-D-Galactose 1-phosphate + H+  (cytosol)
   Genes: WP_006546066.1

18. UDPglucose--hexose-1-phosphate uridylyltransferase, EC 2.7.7.12
   Alpha-D-Galactose 1-phosphate + UDPglucose <-> D-Glucose 1-phosphate + UDPgalactose  (cytosol)
   Genes: WP_006546065.1

19. Maltodextrin phosphorylase (maltopentaose), EC 2.4.1.1
   Maltopentaose + Phosphate <-> D-Glucose 1-phosphate + Maltotetraose  (cytosol)
   Genes: WP_040313059.1

20. Maltodextrin phosphorylase (maltohexaose), EC 2.4.1.1
   Maltohexaose + Phosphate <-> D-Glucose 1-phosphate + Maltopentaose  (cytosol)
   Genes: WP_040313059.1

21. Maltodextrin phosphorylase (maltoheptaose), EC 2.4.1.1
   Maltoheptaose + Phosphate <-> D-Glucose 1-phosphate + Maltohexaose  (cytosol)
   Genes: WP_040313059.1

22. Phosphoglucomutase, EC 5.4.2.5
   D-Glucose 1-phosphate <-> D-Glucose 6-phosphate  (cytosol)
   Genes: WP_006546862.1 or WP_006547429.1 or WP_040313115.1

23. Amylomaltase (maltohexaose), EC 2.4.1.25
   Maltose + Maltohexaose -> D-Glucose + Maltoheptaose  (cytosol)
   Genes: WP_006546382.1

24. Maltodextrin glucosidase (maltoheptaose), EC 3.2.1.20
   H2O + Maltoheptaose -> D-Glucose + Maltohexaose  (cytosol)
   Genes: WP_040312723.1

25. Maltodextrin glucosidase (maltohexaose), EC 3.2.1.20
   H2O + Maltohexaose -> D-Glucose + Maltopentaose  (cytosol)
   Genes: WP_040312723.1

26. Amylomaltase (maltopentaose), EC 2.4.1.25
   Maltose + Maltopentaose -> D-Glucose + Maltohexaose  (cytosol)
   Genes: WP_006546382.1

27. Maltodextrin glucosidase (maltopentaose), EC 3.2.1.74
   H2O + Maltopentaose -> D-Glucose + Maltotetraose  (cytosol)
   Genes: WP_040312723.1

28. Amylomaltase (maltotetraose), EC 2.4.1.25
   Maltose + Maltotetraose -> D-Glucose + Maltopentaose  (cytosol)
   Genes: WP_006546382.1

29. Maltodextrin glucosidase (maltotetraose)
   H2O + Maltotetraose -> D-Glucose + Maltotriose  (cytosol)
   Genes: WP_040312723.1

30. Amylomaltase (maltotriose), EC 2.4.1.25
   Maltose + Maltotriose -> D-Glucose + Maltotetraose  (cytosol)
   Genes: WP_006546382.1

31. Maltodextrin glucosidase (maltotriose), EC 3.2.1.20
   H2O + Maltotriose -> D-Glucose + Maltose  (cytosol)
   Genes: WP_040312723.1

32. Maltose trehalose isomerase, EC 5.4.99.16
   Trehalose <-> Maltose  (cytosol)
   Genes: WP_006546665.1

33. UDPglucose 4-epimerase, EC 5.1.3.2
   UDPglucose <-> UDPgalactose  (cytosol)
   Genes: WP_006546568.1 or WP_006547166.1

34. Galactitol-1-phosphate dehydrogenase, EC 1.1.1.251, 1.1.1.
   Galactitol 1-phosphate + NAD+ <-> H+ + NADH + D-Tagatose 6-phosphate  (cytosol)

35. Phosphofructokinase, EC 2.7.1.56
   ATP + D-Tagatose 6-phosphate -> ADP + H+ + D-Tagatose 1,6-biphosphate  (cytosol)
   Genes: WP_040312509.1

36. Ketoinositol reductase
   Myo-Inositol + NADP+ <-> H+ + NADPH + 2-Inosose  (cytosol)

37. B-galactosidase, EC 3.2.1.23
   H2O + Lactose -> D-Galactose + D-Glucose  (cytosol)
   Genes: WP_006546435.1 or WP_006546680.1 or WP_006547299.1

38. 2-Oxobutanoate formate lyase, EC 2.3.1.54
   2-Oxobutanoate + CoA -> Formate + Propanoyl-CoA  (cytosol)
   Genes: WP_040313119.1 or (WP_006547107.1 and WP_040313119.1)

39. Pyruvate synthase
   2-Oxobutanoate + CoA + Ferredoxin (oxidized form 4:2) <-> CO2 + H+ + Propanoyl-CoA + Ferredoxin (reduced form 4:2)  (cytosol)

40. Phosphate acetyltransferase, EC 2.3.1.8
   Phosphate + Propanoyl-CoA -> CoA + Propanoyl phosphate  (cytosol)
   Genes: WP_006546486.1

41. Propionate kinase, EC 2.7.2.15
   ADP + Propanoyl phosphate <-> ATP + Propionate (n-C3:0)  (cytosol)
   Genes: WP_006546485.1

42. Acetate-CoA ligase (ADP-forming), EC 6.2.1.13
   ATP + CoA + Propionate (n-C3:0) -> ADP + Phosphate + Propanoyl-CoA  (cytosol)

43. Phosphoglycolate phosphatase, EC 3.1.3.18
   2-Phosphoglycolate + H2O -> Glycolate + Phosphate  (cytosol)
   Genes: WP_006546854.1

44. Phosphomannomutase, EC 5.4.2.8
   D-Mannose 1-phosphate <-> D-Mannose 6-phosphate  (cytosol)
   Genes: WP_006546524.1 or WP_006547429.1

45. Mannose 6-phosphate phosphatase
   H2O + D-Mannose 6-phosphate -> D-Mannose + Phosphate  (cytosol)
   Genes: WP_006547104.1 or WP_050754388.1

46. Hexokinase (D-mannose:ATP), EC 2.7.1.7
   ATP + D-Mannose -> ADP + H+ + D-Mannose 6-phosphate  (cytosol)
   Genes: WP_006547189.1

47. Trehalose-6-phosphate hydrolase, EC 3.2.1.93
   H2O + Alpha,alpha'-Trehalose 6-phosphate -> D-Glucose 6-phosphate + D-Glucose  (cytosol)
   Genes: WP_006546666.1

48. Glycerol-3-phosphatase, EC 3.1.3.21
   Glycerol 3-phosphate + H2O -> Glycerol + Phosphate  (cytosol)
   Genes: WP_006547104.1

49. Glycerol kinase, EC 2.7.1.30
   ATP + Glycerol -> ADP + Glycerol 3-phosphate + H+  (cytosol)
   Genes: WP_040313060.1

50. Ribose 5-phosphate phosphatase
   H2O + Alpha-D-Ribose 5-phosphate -> Phosphate + D-Ribose  (cytosol)
   Genes: WP_006547104.1

51. Ribokinase, EC 2.7.1.15
   ATP + D-Ribose -> ADP + H+ + Alpha-D-Ribose 5-phosphate  (cytosol)
   Genes: WP_006547081.1

Genes: WP_006546659.1, WP_006546382.1, WP_006546910.1, WP_006547189.1, WP_006546879.1, WP_040312827.1, WP_006546474.1, WP_006546521.1, WP_006546870.1, WP_006547104.1, WP_006547202.1, WP_006546421.1, WP_006547204.1, WP_006546066.1, WP_040312723.1, WP_040313060.1, WP_006546082.1, WP_006546435.1, WP_006546680.1, WP_006547299.1, WP_006547135.1, WP_006546292.1, WP_084799313.1, WP_040313059.1, WP_050754388.1, WP_006546665.1, WP_040313119.1, WP_006547107.1, WP_040312509.1, WP_006546854.1, WP_006546862.1, WP_006547429.1, WP_040313115.1, WP_006546524.1, WP_006546485.1, WP_006546486.1, WP_006547081.1, WP_006546666.1, WP_006546568.1, WP_006547166.1, WP_006546065.1